4-aminobutanoate degradation I

Organism: Corchorus capsularis
Source: CcapsularisCyc enzyme list, placed on PMN pathways by enzyme name (computationally predicted pathway/genome database)

Steps:
1. 4-aminobutanoate + 2-oxoglutarate => succinate semialdehyde + L-glutamate (EC 2.6.1.19; GABATRANSAM-RXN)
   enzyme: 4-aminobutyrate aminotransferase, encoded by CCACVL1_21356
2. succinate semialdehyde + H2O + NAD+ => succinate + NADH + 2 H+ (EC 1.2.1.24; SUCCINATE-SEMIALDEHYDE-DEHYDROGENASE-RXN)
   enzyme: succinate semialdehyde dehydrogenase (NAD+), encoded by CCACVL1_03447

Genes (2): CCACVL1_21356, CCACVL1_03447

Identifier: PWY-6535
Synonyms: γ-amino-butyrate shunt; GABA degradation; 4-aminobutyrate degradation I; 4-aminobutanoic acid degradation I
Pathway class: 4-Aminobutanoate Degradation
Part of: GABA shunt II
Linked pathways: 4-aminobutanoate -> putrescine degradation I -> putrescine degradation II; succinate -> TCA cycle I (prokaryotic)
Evidence in the reference record: experimental

Summary (from the reference record of this pathway):
General Background 4-aminobutanoate (GABA) is the major inhibitory neurotransmitter in the mammalian brain. Recent findings suggest that GABA has a role as a signal molecule in plants as well [PMID 15003233]. In animals and plants GABA is produced by the cytosolic enzyme glutamate decarboxylase. The most common path for GABA degradation involves transamination to succinate semialdehyde, followed by oxidation to succinate. Diiferent variants of both enzymes are known. The amino-group acceptor for the transamination can be either 2-oxoglutarate (e.g. in mammalian brain [PMID 13044808]) or pyruvate (e.g. in the plant Arabidopsis thaliana ler ). Different variants of the second enzyme, succinate semialdehyde dehydrogenase, were shown to possess different cofactor requirement, for either NAD+, NADP+, or NAD(P)+. The action of glutamate decarboxylase, γ-aminobutyrate aminotransferase and succinate semialdehyde dehydrogenase, combined, defines a short pathway known as the "GABA shunt", since it can channel glutamate into the TCA cycle I (prokaryotic), bypassing two steps of that cycle. While there is no evidence for a special role for GABA in bacteria, the capabillity to degrade it exists in many strains. GABA is present in the environment as a product of plant and animal tissue decay, and many bacteria can synthesize GABA as an intermediate in the degradation of putrescine (see putrescine degradation). The first indication for a bacterial pathway for GABA degradation was found in Pseudomonas fluorescens [PMID 13654294, 13654295]. While some organisms, like Pseudomonas fluorescens, can grow on GABA as the sole carbon and nitrogen source, others, such as Bacillus subtilis, can grow on it only as a nitrogen source [PMID 8951816, 12123465]. About This Pathway This variant of the pathway includes a 2-oxoglutarate-dependent 4-aminobutyrate transaminase and an NAD+-dependent dehydrogenase. This combination of enzymes has been documented in bacteria and animals and in some plants. The transaminase found in animals and bacteria utilizes 2-oxoglutarate (e.g. in mammalian brain [PMID 13044808]). While this form of enzyme appears to be a minor form in plants, studies of ripening tomatoes have shown that in this plant 2-oxoglutarate-dependent activity is significantly higher (4200 times) than pyruvate-dependent activity [PMID 18713763]. Regarding the hydrogenase, NAD-specific variant have been studied from many bacteria, fungi, plants and animals [PMID 6995433, 18713763, 3190233].
